Histidine metabolism in unclassified Holdemanella (metagenomic species pangenome msp_1421)
Subsystem of Gut microbiome atlas model msp_1421, a genome-scale metabolic model of unclassified Holdemanella (metagenomic species pangenome msp_1421). It holds 8 reactions.
The model file names no subsystems; reactions are grouped by the subsystem or pathway that their identifiers have in BiGG, VMH, KEGG or MetaCyc, so a group may be only a fragment of its pathway.

1. 1-(5-Phospho-D-ribosyl)-ATP:pyrophosphate phosphoribosyl-transferase, EC 2.4.2.17
   ATP + PRPP → PPi + Phosphoribosyl-ATP  (cytosol)

2. 4-imidazolone-5-propanoate amidohydrolase, EC 3.5.2.7
   H2O + 4-Imidazolone-5-propanoate → N-Formimino-L-glutamate  (cytosol)

3. L-Histidinol-phosphate phosphohydrolase, EC 3.1.3.15
   H2O + L-histidinol-phosphate → Phosphate + H+ + L-Histidinol  (cytosol)

4. 5-Amino-2-oxopentanoate:2-oxoglutarate aminotransferase, EC 2.6.1.9
   2-Oxoglutarate + L-histidinol-phosphate ⇌ L-Glutamate + imidazole acetol-phosphate  (cytosol)

5. Imidazole acetaldehyde:NAD+ oxidoreductase, EC 1.2.1.3
   H2O + NAD + Imidazole acetaldehyde → NADH + 2 H+ + 4-Imidazoleacetate  (cytosol)

6. N-(5'-Phospho-D-ribosylformimino)-5-amino-1-, EC 5.3.1.16
   phosphoribosylformiminoaicar-phosphate ⇌ phosphoribulosylformimino-AICAR-phosphate  (cytosol)

7. Imidazole-glycerol-3-phosphate synthase, EC 2.4.2.-, 4.1.3.-, 4.3.2.10
   L-Glutamine + phosphoribulosylformimino-AICAR-phosphate → L-Glutamate + H+ + D-erythro-imidazol-glycerol-phosphate + AICAR  (cytosol)

8. D-erythro-1-(Imidazol-4-yl)glycerol 3-phosphate hydro-lyase, EC 4.2.1.19
   D-erythro-imidazol-glycerol-phosphate → H2O + imidazole acetol-phosphate  (cytosol)